Pathway: Purine metabolism - Staphylothermus hellenicus
KEGG pathway shc00230
Organism: Staphylothermus hellenicus (Prokaryotes > Archaea > Thermoproteota > Staphylothermus)
Derived from the reference map by orthology, which does not show that the pathway is active here.
Class: Metabolism > Nucleotide metabolism

Adenine ribonucleotide biosynthesis, IMP => ADP,ATP (module M00049, complete in this genome):
1. IMP => N6-(1,2-Dicarboxyethyl)-AMP. GTP + IMP + L-Aspartate <=> GDP + Orthophosphate + N6-(1,2-Dicarboxyethyl)-AMP (R01135, EC 6.3.4.4). Catalysed by adenylosuccinate synthase: Shell_0031.
2. N6-(1,2-Dicarboxyethyl)-AMP => AMP. N6-(1,2-Dicarboxyethyl)-AMP <=> Fumarate + AMP (R01083, EC 4.3.2.2). Catalysed by adenylosuccinate lyase: Shell_0029.
3. AMP <=> ADP. ATP + AMP <=> 2 ADP (R00127, EC 2.7.4.3). Catalysed by adenylate kinase: Shell_0404; adenylate kinase: Shell_0007.
4. ADP <=> ATP. ATP + NDP <=> ADP + Nucleoside triphosphate (R00331, EC 2.7.4.6). Catalysed by nucleoside-diphosphate kinase: Shell_1639.

Guanine ribonucleotide biosynthesis, IMP => GDP,GTP (module M00050, partly present):
1. IMP => Xanthosine 5'-phosphate. Reaction R01130. No gene is listed for this step.
2. Xanthosine 5'-phosphate => GMP. ATP + Xanthosine 5'-phosphate + Ammonia <=> AMP + Diphosphate + GMP (R01230, EC 6.3.5.2). Catalysed by GMP synthase (glutamine-hydrolysing): Shell_0033. Alternatively: ATP + Xanthosine 5'-phosphate + L-Glutamine + H2O <=> AMP + Diphosphate + GMP + L-Glutamate (R01231, EC 6.3.5.2). Catalysed by GMP synthase (glutamine-hydrolysing): Shell_0033.
3. GMP <=> GDP. Reaction R00332. No gene is listed for this step.
4. GDP <=> GTP. ATP + GDP <=> ADP + GTP (R00330, EC 2.7.4.6). Catalysed by nucleoside-diphosphate kinase: Shell_1639.

Further reactions:
- 1-(5'-Phosphoribosyl)-5-amino-4-(N-succinocarboxamide)-imidazole <=> 1-(5'-Phosphoribosyl)-5-amino-4-imidazolecarboxamide. 1-(5'-Phosphoribosyl)-5-amino-4-(N-succinocarboxamide)-imidazole <=> Fumarate + 1-(5'-Phosphoribosyl)-5-amino-4-imidazolecarboxamide (R04559, EC 4.3.2.2). Catalysed by adenylosuccinate lyase: Shell_0029.
- D-Ribose 5-phosphate => 5-Phospho-alpha-D-ribose 1-diphosphate. ATP + D-Ribose 5-phosphate <=> AMP + 5-Phospho-alpha-D-ribose 1-diphosphate (R01049, EC 2.7.6.1). Catalysed by ribose-phosphate pyrophosphokinase: Shell_1217.
- Adenine => Hypoxanthine. Adenine + H2O <=> Hypoxanthine + Ammonia (R01244, EC 3.5.4.2). Catalysed by adenine deaminase: Shell_0419.
- dAMP <=> dADP. ATP + dAMP <=> ADP + dADP (R01547, EC 2.7.4.3). Catalysed by adenylate kinase: Shell_0404; adenylate kinase: Shell_0007.
- dADP <=> dATP. ATP + dADP <=> ADP + dATP (R01137, EC 2.7.4.6). Catalysed by nucleoside-diphosphate kinase: Shell_1639.
- AMP => Adenine. AMP + Orthophosphate <=> Adenine + D-Ribose 1,5-bisphosphate (R10836, EC 2.4.2.57). Catalysed by AMP phosphorylase: Shell_0989.
- Carbamoyl phosphate => HCO3- + Ammonia. ATP + Ammonia + HCO3- <=> ADP + Carbamoyl phosphate + H2O (R00150, EC 2.7.2.2). Catalysed by carbamate kinase: Shell_0583.
- ADP => P1,P4-Bis(5'-adenosyl)tetraphosphate. ADP + ATP <=> Orthophosphate + P1,P4-Bis(5'-adenosyl)tetraphosphate (R00126, EC 2.7.7.53). Catalysed by ATP adenylyltransferase: Shell_1492.
- ATP => ADP. ATP + H2O <=> ADP + Orthophosphate (R00086, EC 3.6.1.15). Catalysed by nucleoside-triphosphatase: Shell_1200.
- ATP => 3',5'-Cyclic AMP. ATP <=> 3',5'-Cyclic AMP + Diphosphate (R00089, EC 4.6.1.1). Catalysed by adenylate cyclase, class 2: Shell_1275.
- ATP => dATP. ATP + Formate <=> dATP + CO2 + H2O (R11634, EC 1.1.98.6). Catalysed by ribonucleoside-triphosphate reductase (formate): Shell_1397.
- dGDP <=> dGTP. ATP + dGDP <=> ADP + dGTP (R01857, EC 2.7.4.6). Catalysed by nucleoside-diphosphate kinase: Shell_1639.
- dGTP => dGMP. dGTP + H2O <=> dGMP + Diphosphate (R01855, EC 3.6.1.-). Catalysed by XTP/dITP diphosphohydrolase: Shell_1627.
- N6-Succino-2-amino-2'-deoxyadenylate => dZMP. N6-Succino-2-amino-2'-deoxyadenylate <=> dZMP + Fumarate (R12851, EC 4.3.2.2). Catalysed by adenylosuccinate lyase: Shell_0029.
- dZDP => dZTP. dZDP + ATP <=> dZTP + ADP (R12853, EC 2.7.4.6). Catalysed by nucleoside-diphosphate kinase: Shell_1639.
- GTP => 3',5'-Cyclic GMP. GTP <=> 3',5'-Cyclic GMP + Diphosphate (R00434, EC 4.6.1.1). Catalysed by adenylate cyclase, class 2: Shell_1275.
- GTP => dGTP. GTP + Formate <=> dGTP + CO2 + H2O (R11633, EC 1.1.98.6). Catalysed by ribonucleoside-triphosphate reductase (formate): Shell_1397.
- ITP => IDP. ITP + H2O <=> IDP + Orthophosphate (R00719, EC 3.6.1.73). Catalysed by inosine/xanthosine triphosphatase: Shell_1210.
- IDP <=> ITP. ATP + IDP <=> ADP + ITP (R00722, EC 2.7.4.6). Catalysed by nucleoside-diphosphate kinase: Shell_1639.
- ITP => IMP. ITP + H2O <=> IMP + Diphosphate (R00720, EC 3.6.1.66). Catalysed by XTP/dITP diphosphohydrolase: Shell_1627.
- ADP-ribose => D-Ribose 5-phosphate. ADP-ribose + H2O <=> AMP + D-Ribose 5-phosphate (R01054, EC 3.6.1.13, 3.6.1.-). Catalysed by ADP-ribose diphosphatase: Shell_1289.
- alpha-D-Ribose 1-phosphate <=> D-Ribose 5-phosphate (R01057, EC 5.4.2.2, 5.4.2.7). Catalysed by phosphomannomutase / phosphoglucomutase: Shell_1165; phosphopentomutase: Shell_0994.
- XTP => Xanthosine 5'-phosphate. XTP + H2O <=> Xanthosine 5'-phosphate + Diphosphate (R02720, EC 3.6.1.66). Catalysed by XTP/dITP diphosphohydrolase: Shell_1627.
- dIDP <=> dITP. ATP + dIDP <=> ADP + dITP (R03530, EC 2.7.4.6). Catalysed by nucleoside-diphosphate kinase: Shell_1639.
- dITP => 2'-Deoxyinosine 5'-phosphate. dITP + H2O <=> 2'-Deoxyinosine 5'-phosphate + Diphosphate (R03531, EC 3.6.1.66). Catalysed by XTP/dITP diphosphohydrolase: Shell_1627.
- Sulfate => Adenylyl sulfate. ATP + Sulfate <=> Diphosphate + Adenylyl sulfate (R00529, EC 2.7.7.4). Catalysed by sulfate adenylyltransferase: Shell_0468.
- Adenylyl sulfate => 3'-Phosphoadenylyl sulfate. ATP + Adenylyl sulfate <=> ADP + 3'-Phosphoadenylyl sulfate (R00509, EC 2.7.1.25). Catalysed by adenylylsulfate kinase: Shell_0466.
- Adenylyl sulfate => P1,P4-Bis(5'-adenosyl)tetraphosphate. Adenylyl sulfate + ATP <=> Sulfate + P1,P4-Bis(5'-adenosyl)tetraphosphate (R01618, EC 2.7.7.53). Catalysed by ATP adenylyltransferase: Shell_1492.

Modules complete in this genome:
- Adenine ribonucleotide biosynthesis, IMP => ADP,ATP (M00049)
- PRPP biosynthesis, ribose-5P => PRPP (M00005)
- Pentose bisphosphate pathway (nucleoside degradation), archaea, nucleoside/NMP => 3-PGA/glycerone phosphate (M00968)
